EMBL GEMs Lysobacter capsici 55: Tyrosine, Tryptophan, and Phenylalanine Metabolism
Organism: Lysobacter capsici 55
19 reactions and 21 genes.
The model file names no subsystems; reactions are grouped by the subsystem or pathway that their identifiers have in BiGG, VMH, KEGG or MetaCyc, so a group may be only a fragment of its pathway.

reaction | equation | compartment | EC | gene rule | PMID
DDPA: 3-deoxy-D-arabino-heptulosonate 7-phosphate synthetase | D-Erythrose 4-phosphate + H2O + Phosphoenolpyruvate → 2-Dehydro-3-deoxy-D-arabino-heptonate 7-phosphate + Phosphate | cytosol | 2.5.1.54 | IEQ11_RS18035 [WP_036111723_1] | -
DHQS: 3-dehydroquinate synthase | 2-Dehydro-3-deoxy-D-arabino-heptonate 7-phosphate → 3-Dehydroquinate + Phosphate | cytosol | 4.2.3.4 | WP_057920920.1 | -
DHQTi: 3-dehydroquinate dehydratase, irreversible | 3-Dehydroquinate → 3-Dehydroshikimate + H2O | cytosol | 4.2.1.10 | WP_057920712.1 | -
SHK3Dr: Shikimate dehydrogenase | 3-Dehydroshikimate + H+ + NADPH ⇌ NADP+ + Shikimate | cytosol | 1.1.1.282 | aroE [WP_036108026_1] | -
SHKK: Shikimate kinase | ATP + Shikimate → ADP + H+ + Shikimate 5-phosphate | cytosol | 2.7.1.71 | WP_057920921.1 | -
PSCVT: 3-phosphoshikimate 1-carboxyvinyltransferase | Phosphoenolpyruvate + Shikimate 5-phosphate ⇌ 5-O-(1-Carboxyvinyl)-3-phosphoshikimate + Phosphate | cytosol | 2.5.1.19 | WP_057921423.1 | -
CHORS: Chorismate synthase | 5-O-(1-Carboxyvinyl)-3-phosphoshikimate → Chorismate + Phosphate | cytosol | 4.2.3.5 | WP_057921837.1 | -
ANS: Anthranilate synthase | Chorismate + L-Glutamine → Anthranilate + L-Glutamate + H+ + Pyruvate | cytosol | 4.1.3.27 | WP_057921877.1 or (trpE [WP_046657879_1] and IEQ11_RS20315 [WP_057922530_1]) | -
ANPRT: Anthranilate phosphoribosyltransferase | Anthranilate + 5-Phospho-alpha-D-ribose 1-diphosphate → Diphosphate + N-(5-Phospho-D-ribosyl)anthranilate | cytosol | 2.4.2.18 | WP_036104915.1 | -
PRAIi: Phosphoribosylanthranilate isomerase (irreversible) | N-(5-Phospho-D-ribosyl)anthranilate → 1-(2-Carboxyphenylamino)-1-deoxy-D-ribulose 5-phosphate | cytosol | 5.3.1.24 | WP_057921834.1 | -
IGPS: Indole-3-glycerol-phosphate synthase | 1-(2-Carboxyphenylamino)-1-deoxy-D-ribulose 5-phosphate + H+ → C'-(3-Indolyl)-glycerol 3-phosphate + CO2 + H2O | cytosol | 4.1.1.48 | WP_036104907.1 | -
TRPS1: Tryptophan synthase (indoleglycerol phosphate) | C'-(3-Indolyl)-glycerol 3-phosphate + L-Serine → Glyceraldehyde 3-phosphate + H2O + L-Tryptophan | cytosol | 4.2.1.20 | WP_036115849.1 and trpB [WP_036115852_1] | -
TRPS3: Tryptophan synthase (indoleglycerol phosphate) | C'-(3-Indolyl)-glycerol 3-phosphate → Glyceraldehyde 3-phosphate + Indole | cytosol | 4.2.1.20 | WP_036115849.1 | -
TRPS2: Tryptophan synthase (indole) | Indole + L-Serine → H2O + L-Tryptophan | cytosol | 4.2.1.20 | trpB [WP_036115852_1] | -
PHETA1: Phenylalanine transaminase | 2-Oxoglutarate + L-Phenylalanine ⇌ L-Glutamate + Phenylpyruvate | cytosol | 2.6.1.9 | WP_036109058.1 or WP_057920848.1 or WP_057921493.1 or IEQ11_RS17970 [WP_057922302_1] or WP_082648462.1 | -
TYRTA: Tyrosine transaminase | 2-Oxoglutarate + L-Tyrosine ⇌ 3-(4-Hydroxyphenyl)pyruvate + L-Glutamate | cytosol | 2.6.1.1, 2.6.1.5, 2.6.1.57 | WP_036109058.1 or WP_057921493.1 or IEQ11_RS17970 [WP_057922302_1] or WP_082648462.1 | -
CHORM: Chorismate mutase | Chorismate → Prephenate | cytosol | 5.4.99.5 | WP_057921422.1 | -
PPND: Prephenate dehydrogenase | NAD+ + Prephenate → 3-(4-Hydroxyphenyl)pyruvate + CO2 + NADH | cytosol | 1.3.1.12 | WP_057921423.1 | -
PPNDH: Prephenate dehydratase | H+ + Prephenate → CO2 + H2O + Phenylpyruvate | cytosol | 4.2.1.91 | WP_057921422.1 | -

Genes: WP_036104915.1, WP_057921877.1, trpE, IEQ11_RS20315, WP_057921422.1, WP_057921837.1, IEQ11_RS18035, WP_057920920.1, WP_057920712.1, WP_036104907.1, WP_036109058.1, WP_057920848.1, WP_057921493.1, IEQ11_RS17970, WP_082648462.1, WP_057921423.1, WP_057921834.1, aroE, WP_057920921.1, WP_036115849.1, trpB